Phosphatidylinositol phosphate biosynthesis in Streptomyces zhaozhouensis

Class: Phospholipid metabolism. Proteins placed by automatic annotation (unreviewed entries).

Member. Genes: SAMN06297387_10393 (A0A286DRP5)
  1,2-di-(9Z-octadecenoyl)-sn-glycero-3-cytidine-5'-diphosphate + 1D-myo-inositol 3-phosphate = 1,2-di-(9Z-octadecenoyl)-sn-glycero-3-phospho-(1D-myo-inositol-3-phosphate) + CMP + H(+) [RHEA:61216]
  a CDP-1,2-diacyl-sn-glycerol + 1D-myo-inositol 3-phosphate = a 1,2-diacyl-sn-glycero-3-phospho-(1D-myo-inositol-3-phosphate) + CMP + H(+) [RHEA:60504]
